Pathway: Glutathione metabolism - Microbacterium oryzae
KEGG pathway moj00480
Organism: Microbacterium oryzae (Prokaryotes > Bacteria > Actinomycetota > Microbacterium)
Projected from a reference pathway through KEGG orthologs, so not all of it need apply to this organism.
Class: Metabolism > Metabolism of other amino acids

## Reactions
- L-Glutamate => gamma-L-Glutamyl-L-cysteine. ATP + L-Glutamate + L-Cysteine <=> ADP + Orthophosphate + gamma-L-Glutamyl-L-cysteine (R00894, EC 6.3.2.2). Catalysed by glutamate---cysteine ligase / carboxylate-amine ligase: D7D94_09920.
- 5-Oxoproline => L-Glutamate. ATP + 5-Oxoproline + 2 H2O <=> ADP + Orthophosphate + L-Glutamate (R00251, EC 3.5.2.9). Catalysed by 5-oxoprolinase (ATP-hydrolysing) subunit A: D7D94_05165.
- Glutathione => Glutathione disulfide. Hydrogen peroxide + 2 Glutathione <=> Glutathione disulfide + 2 H2O (R00274, EC 1.11.1.9). Catalysed by glutathione peroxidase: D7D94_03390.
- Cys-Gly => Glycine + L-Cysteine. Cys-Gly + H2O <=> L-Cysteine + Glycine (R00899, EC 3.4.11.1, 3.4.11.2). Catalysed by leucyl aminopeptidase: D7D94_02075; aminopeptidase N: pepN (D7D94_02440), pepN (D7D94_05755).
- R-S-Cysteinylglycine => S-Substituted L-cysteine + Glycine. R-S-Cysteinylglycine + H2O <=> S-Substituted L-cysteine + Glycine (R04951, EC 3.4.11.1, 3.4.11.2). Catalysed by leucyl aminopeptidase: D7D94_02075; aminopeptidase N: pepN.
- NADP+ => NADPH. Isocitrate + NADP+ <=> 2-Oxoglutarate + CO2 + NADPH + H+ (R00267, EC 1.1.1.42). Catalysed by isocitrate dehydrogenase: D7D94_00845.
- NADP+ => NADPH. 6-Phospho-D-gluconate + NADP+ <=> D-Ribulose 5-phosphate + CO2 + NADPH + H+ (R01528, EC 1.1.1.44). Catalysed by 6-phosphogluconate dehydrogenase: gndA (D7D94_01065).
- NADP+ => NADPH. beta-D-Glucose 6-phosphate + NADP+ <=> D-Glucono-1,5-lactone 6-phosphate + NADPH + H+ (R02736, EC 1.1.1.363, 1.1.1.49). Catalysed by glucose-6-phosphate 1-dehydrogenase: D7D94_03450, D7D94_05085.
